Purine nucleoside salvage in Candidatus Macondimonas diazotrophica

Class: Purine metabolism. Proteins placed by automatic annotation (unreviewed entries).

Member: purine-nucleoside phosphorylase (EC 2.4.2.1). Genes: E4680_02255 (A0A4Z0FCZ6)
  a purine D-ribonucleoside + phosphate = a purine nucleobase + alpha-D-ribose 1-phosphate [RHEA:19805]
